Organism: Daphoenositta chrysoptera. Proteins placed by automatic annotation (unreviewed entries).

Member: tRNA carboxymethyluridine synthase (EC 2.3.1.311). Genes: Elp3 (DAPCHR_R02956, A0A7K6FAV1)
  uridine(34) in tRNA + acetyl-CoA + S-adenosyl-L-methionine + H2O = 5-(carboxymethyl)uridine(34) in tRNA + 5'-deoxyadenosine + L-methionine + CoA + 2 H(+) [RHEA:61020]
Other members. Genes: Elp6 (DAPCHR_R14445, A0A7K6FB73), Urm1 (DAPCHR_R05010, A0A7K6FWL7), Elp4 (DAPCHR_R07372, A0A7K6G2X0)

Pathway: 5-methoxycarbonylmethyl-2-thiouridine-tRNA biosynthesis (trna modification) in Daphoenositta chrysoptera.
